# Vesicle trafficking > retrograde trafficking > Coat protein I (COPI) coatomer machinery > coat protein complex > cargo adaptor F-subcomplex > subunit delta

Organism: Cucumis sativus
Source: MapMan bin assignment (MapMan store resource 536)

Genes assigned to this bin (2):
- csav3_3g034710
- csav3_6g049970

Identifier: 22.2.1.1.4.3
Parent bin: Vesicle trafficking > retrograde trafficking > Coat protein I (COPI) coatomer machinery > coat protein complex > cargo adaptor F-subcomplex
